Organism: Physcomitrium patens
Source: MapMan bin assignment (MapMan store resource 542)

Lysine N-methyltransferase activities (7):
pp3c19_10210v3.1, pp3c1_22230v3.1, pp3c1_8530v3.1, pp3c20_15200v3.1, pp3c22_15620v3.1, pp3c22_6390v3.1, pp3c3_27330v3.1

Arginine N-methyltransferase activities (3):
pp3c15_2560v3.1 pp3c6_22100v3.1 pp3c9_1560v3.1

Glutamate O-carboxy-methyltransferase (1):
pp3c4_20870v3.1

Isoprenylcysteine O-carboxy-methyltransferase (1):
pp3c3_35430v3.1

MapMan bin: Protein modification > methylation
Identifier: 18.10
Parent bin: Protein modification
Child terms with annotated genes: Protein modification > methylation > lysine N-methyltransferase activities (7); Protein modification > methylation > arginine N-methyltransferase activities (3); Protein modification > methylation > glutamate O-carboxy-methyltransferase (1); Protein modification > methylation > isoprenylcysteine O-carboxy-methyltransferase (1)
